glycerol-3-phosphate shuttle

Organism: Zea mays Il14H
Source: MaizeGDB_E2P2_Il14H E2P2 pathway table (computationally predicted pathway/genome database)

Steps:
1. glycerone phosphate + NADH + H+ => sn-glycerol 3-phosphate + NAD+ (EC 1.1.1.8; 1.1.1.8-RXN)
   enzyme: glycerol-3-phosphate dehydrogenase (NAD(+)), encoded by Zm00028ab143130, Zm00028ab144850, Zm00028ab311200, Zm00028ab361960, Zm00028ab379140
   follows step 2
2. an electron-transfer quinone + sn-glycerol 3-phosphate [in] => an electron-transfer quinol + glycerone phosphate [in] (EC 1.1.5.3; RXN-15745; location: inner membrane (sensu Gram-negative Bacteria))
   enzyme: glycerol-3-phosphate dehydrogenase, encoded by Zm00028ab431080

Genes (6): Zm00028ab143130, Zm00028ab144850, Zm00028ab311200, Zm00028ab361960, Zm00028ab379140, Zm00028ab431080

Identifier: PWY-6118
Synonyms: G3P shuttle; glycerol-3-P shuttle
Pathway class: Other
Linked pathways: glycerone phosphate -> glycolysis I (from glucose 6-phosphate)
Evidence in the reference record: computational, experimental
References: PMID 2719977

Summary (from the reference record of this pathway):
The rates of oxidation and reduction of NAD and NADH must be balanced for the continuation of both catabolism and anabolism. NADH, produced in the cytosol during glycolysis, need to be oxidized to NAD+. The net NADH oxidation process in the cell occurs primarily via mitochondrial respiration. However, NADH cannot traverse the inner mitochondrial membrane [PMID 16661409]. Therefore, cytosolic reducing equivalents must be transferred to the mitochondria through metabolite shuttles that operate between the two compartments. One such shuttle is the glycerol-3-phosphate shuttle (G3P shuttle). This shuttle involves the combined actions of a cytoplasmic glycerol-3-phosphate dehydrogenase (NAD+) (EC 1.1.1.8) and a FAD-dependent mitochondrial glycerol-3-phosphate dehydrogenase (EC 1.1.5.3). The cytosolic enzyme consumes NADH during the conversion of dihydroxyacetone phosphate to sn-glycerol-3-phosphate, which can pass through the permeable mitochondrial outer membrane. sn-glycerol-3-phosphate is then reoxidized to dihydroxyacetone phosphate at the outer surface of the inner mitochondrial membrane by the mitochondrial FAD-dependent enzyme, which donates the electrons to the mitochondrial quinone pool. The dihydroxyacetone phosphate is subsequently channeled back to the cytosol. The shuttle operates in yeast, animals and plants [PMID 16415206].
